# O-Antigen nucleotide sugar biosynthesis - Bacillus aquiflavi
KEGG pathway baqu00541
Organism: Bacillus aquiflavi (Prokaryotes > Bacteria > Bacilli > Bacillus)
Genes are placed on KEGG's reference pathway by orthology. The organism may not use every step.
Only part of this genome's gene assignments is listed here.
Class: Metabolism > Glycan biosynthesis and metabolism

UDP-ManNAcA biosynthesis, UDP-GlcNAc => UDP-ManNAcA (module M01014, complete in this genome):
1. UDP-N-acetyl-alpha-D-glucosamine <=> UDP-N-acetyl-D-mannosamine (R00420, EC 5.1.3.14). Catalysed by UDP-N-acetylglucosamine 2-epimerase (non-hydrolysing): wecB (K6959_15190).
2. UDP-N-acetyl-D-mannosamine => UDP-N-acetyl-D-mannosaminouronate. UDP-N-acetyl-D-mannosamine + 2 NAD+ + H2O <=> UDP-N-acetyl-D-mannosaminouronate + 2 NADH + 2 H+ (R03317, EC 1.1.1.336). Catalysed by UDP-N-acetyl-D-mannosaminuronic acid dehydrogenase: K6959_04245.

Further reactions:
* UDP-N-acetyl-alpha-D-glucosamine => UDP-2-acetamido-4-dehydro-2,6-dideoxyglucose. UDP-N-acetyl-alpha-D-glucosamine <=> UDP-2-acetamido-4-dehydro-2,6-dideoxyglucose + H2O (R10266, EC 4.2.1.135). Catalysed by UDP-N-acetylglucosamine 4,6-dehydratase: K6959_14895.
* UDP-N-acetyl-alpha-D-glucosamine => UDP-N-acetyl-2-amino-2-deoxy-D-glucuronate. UDP-N-acetyl-alpha-D-glucosamine + 2 NAD+ + H2O <=> UDP-N-acetyl-2-amino-2-deoxy-D-glucuronate + 2 NADH + 2 H+ (R00421, EC 1.1.1.136). Catalysed by UDP-N-acetyl-D-glucosamine dehydrogenase: K6959_14855.
* UDP-N-acetyl-2-amino-2-deoxy-D-glucuronate => UDP-2-acetamido-2-deoxy-alpha-D-ribo-hex-3-uluronate. UDP-N-acetyl-2-amino-2-deoxy-D-glucuronate + NAD+ <=> UDP-2-acetamido-2-deoxy-alpha-D-ribo-hex-3-uluronate + NADH + H+ (R10140, EC 1.1.1.335). Catalysed by UDP-N-acetyl-2-amino-2-deoxyglucuronate dehydrogenase: K6959_14890.
* N-Acetyl-alpha-D-glucosamine 1-phosphate => UDP-N-acetyl-alpha-D-glucosamine. UTP + N-Acetyl-alpha-D-glucosamine 1-phosphate <=> Diphosphate + UDP-N-acetyl-alpha-D-glucosamine (R00416, EC 2.7.7.23). Catalysed by bifunctional UDP-N-acetylglucosamine pyrophosphorylase / glucosamine-1-phosphate N-acetyltransferase: glmU (K6959_17020).

Modules complete in this genome:
* UDP-ManNAcA biosynthesis, UDP-GlcNAc => UDP-ManNAcA (M01014)
